Bacterial secretion system - Kosakonia radicincitans
KEGG pathway krd03070
Organism: Kosakonia radicincitans (Prokaryotes > Bacteria > Enterobacteria > Kosakonia)
Projected from a reference pathway through KEGG orthologs, so not all of it need apply to this organism.
Class: Environmental Information Processing > Membrane transport

Genes
  A3780_21275: outer membrane channel protein TolC [K12340]
  A3780_04410: bacterial type II and III secretion system family protein [K02453]
  A3780_04380: type II secretion system protein [K02455]
  A3780_04370: type II secretion system protein GspG [K02456]
  A3780_04415: general secretion pathway protein GspG [K02456]
  A3780_04420: prepilin-type N-terminal cleavage/methylation domain-containing protein [K02456]
  A3780_04385: type II secretion system protein E [K02454; EC 7.4.2.8]
  secD (A3780_04330): preprotein translocase subunit SecD [K03072]
  A3780_04335: preprotein translocase subunit SecF [K03074]
  secE (A3780_25905): preprotein translocase subunit SecE [K03073]
  secG (A3780_22020): preprotein translocase subunit SecG [K03075]
  secY (A3780_22560): preprotein translocase subunit SecY [K03076]
  yajC (A3780_04325): preprotein translocase subunit YajC [K03210]
  A3780_24685: membrane protein insertase YidC [K03217]
  secA (A3780_02755): preprotein translocase subunit SecA [K03070; EC 7.4.2.8]
  A3780_02750: SecA regulator SecM [K13301]
  A3780_23245: signal recognition particle-docking protein FtsY [K03110]
  A3780_24070: protein-export chaperone SecB [K03071]
  A3780_17685: signal recognition particle protein [K03106; EC 3.6.5.4]
  A3780_25770: preprotein translocase subunit TatA [K03116]
  A3780_25775: sec-independent translocase [K03117]
  A3780_25780: twin-arginine protein translocation system subunit TatC [K03118]
  tatE (A3780_06325): preprotein translocase subunit SecE [K03425]
  A3780_00100: type IV secretion protein Rhs [K11904]
  A3780_13020: type IV secretion protein Rhs [K11904]
  A3780_13240: type IV secretion protein Rhs [K11904]
  A3780_13270: ImpA family type VI secretion-associated protein [K11904]
  A3780_20395: hypothetical protein [K11904]
  A3780_23560: type IV secretion protein Rhs [K11904]
  A3780_13330: hypothetical protein [K11903]
  A3780_20375: type VI secretion protein [K11903]
  A3780_13385: Type VI secretion lipoprotein/VasD [K11906]
  A3780_16265: type VI secretion lipoprotein [K11906]
  A3780_13055: hypothetical protein [K11891]
  A3780_13370: type VI secretion system protein ImpL [K11891]
  A3780_16285: type VI secretion protein VasK [K11891]
  A3780_20430: hypothetical protein [K11891]
  A3780_13050: type IV secretion protein DotU [K11892]
  A3780_13375: hypothetical protein [K11892]
  A3780_20425: hypothetical protein [K11892]
  A3780_13060: ClpV1 family T6SS ATPase [K11907]
  A3780_13285: ClpV1 family T6SS ATPase [K11907]
